# Tyrosine metabolism - Diospyros lotus (date-plum)
KEGG pathway dlt00350
Organism: Diospyros lotus (date-plum) (Eukaryotes > Plants > Eudicots > Ebony family)
Genes are placed on KEGG's reference pathway by orthology. The organism may not use every step.
Only part of this genome's gene assignments is listed here.
Class: Metabolism > Amino acid metabolism

## Tyrosine degradation, tyrosine => homogentisate (module M00044, partly present)
1. L-Tyrosine <=> 3-(4-Hydroxyphenyl)pyruvate. L-Tyrosine + 2-Oxoglutarate <=> 3-(4-Hydroxyphenyl)pyruvate + L-Glutamate (R00734, EC 2.6.1.1, 2.6.1.5). Catalysed by aspartate aminotransferase, chloroplastic: 127788709; tyrosine aminotransferase: 127792395; aspartate aminotransferase, cytoplasmic: 127812967; bifunctional aspartate aminotransferase and glutamate/aspartate-prephenate aminotransferase: 127800707.
2. 3-(4-Hydroxyphenyl)pyruvate => Homogentisate. Reaction R02521.
3. Homogentisate => 4-Maleylacetoacetate. Homogentisate + Oxygen <=> 4-Maleylacetoacetate (R02519, EC 1.13.11.5). Catalysed by homogentisate 1,2-dioxygenase: 127812211.
4. 4-Maleylacetoacetate <=> 4-Fumarylacetoacetate (R03181, EC 5.2.1.2). Catalysed by maleylacetoacetate isomerase: 127802534, 127809522.
5. 4-Fumarylacetoacetate => Acetoacetate + Fumarate. Reaction R01364.

## Further reactions
- 3,4-Dihydroxy-L-phenylalanine => Dopamine. 3,4-Dihydroxy-L-phenylalanine <=> Dopamine + CO2 (R02080, EC 4.1.1.28). Catalysed by aromatic-L-amino-acid/L-tryptophan decarboxylase: 127797456, 127812081.
- L-Tyrosine => 3,4-Dihydroxy-L-phenylalanine. Oxygen + 2 L-Tyrosine <=> 2 3,4-Dihydroxy-L-phenylalanine (R00031, EC 1.10.3.1). Catalysed by polyphenol oxidase: 127795855.
- 3,4-Dihydroxy-L-phenylalanine => Dopaquinone. Oxygen + 2 3,4-Dihydroxy-L-phenylalanine <=> 2 Dopaquinone + 2 H2O (R00045, EC 1.10.3.1). Catalysed by polyphenol oxidase: 127795855.
- L-Tyrosine => Tyramine. L-Tyrosine <=> Tyramine + CO2 (R00736, EC 4.1.1.28). Catalysed by aromatic-L-amino-acid/L-tryptophan decarboxylase: 127797456, 127812081.
- Tyramine => 4-Hydroxyphenylacetaldehyde. Tyramine + H2O + Oxygen <=> 4-Hydroxyphenylacetaldehyde + Ammonia + Hydrogen peroxide (R02382, EC 1.4.3.21). Catalysed by primary-amine oxidase: 127795509, 127813417.
- 3-Fumarylpyruvate => Pyruvate + Fumarate. 3-Fumarylpyruvate + H2O <=> Fumarate + Pyruvate (R01085, EC 3.7.1.5). Catalysed by acylpyruvate hydrolase: 127800532.
- L-Tyrosine => Dopaquinone. 3,4-Dihydroxy-L-phenylalanine + L-Tyrosine + Oxygen <=> Dopaquinone + 3,4-Dihydroxy-L-phenylalanine + H2O (R02078, EC 1.10.3.1). Catalysed by polyphenol oxidase: 127795855.
- 3-(4-Hydroxyphenyl)pyruvate <=> 2-Hydroxy-3-(4-hydroxyphenyl)propenoate (R03342, EC 5.3.2.1). Catalysed by phenylpyruvate tautomerase: 127791178.
- Dopamine => 3,4-Dihydroxyphenylacetaldehyde. Dopamine + H2O + Oxygen <=> 3,4-Dihydroxyphenylacetaldehyde + Ammonia + Hydrogen peroxide (R04300, EC 1.4.3.21). Catalysed by primary-amine oxidase: 127795509, 127813417.
- 3,4-Dihydroxyphenylethyleneglycol <=> 3,4-Dihydroxymandelaldehyde. 3,4-Dihydroxyphenylethyleneglycol + NAD+ <=> 3,4-Dihydroxymandelaldehyde + NADH + H+ (R04880, EC 1.1.1.1). Catalysed by alcohol dehydrogenase: 127795138; alcohol dehydrogenase class-P: 127787090, 127799583.
